Antiviral mechanism by IFN-stimulated genes

Organism: Mus musculus
Source: Reactome R-MMU-1169410

Inferred computationally, by protein orthology, from the curated human pathway; names of forms and residue numbers follow that pathway's proteins.

Part of: Interferon Signaling
Child pathways:
- GBP-mediated host defense
- PKR-mediated signaling
- OAS antiviral response
- ISG15 antiviral mechanism

Participating genes (sub-pathways included) (83): Abce1, Adar, Arih1, Becn1, Cdk1, Cenps, Cenpx, Chuk, Dhx9, Dnajc3, Dus2, Eif2ak2, Eif4a1, Eif4a2, Eif4a3, Eif4e, Eif4e2, Eif4e3, Eif4g1, Eif4g2, Eif4g3, Faap100, Faap20, Faap24, Fanca, Fancb, Fancc, Fance, Fancf, Fancg, Fancl, Fancm, Flnb, Fnta, Furin, Gbp2, Gbp5, Hspa1a, Hspa1b, Hspa1l, Hspa2, Hspa8, Ikbkb, Ikbkg, Ilf2, Ilf3, Irf3, Isg15, Jak1, Map2k6, Mapk3, Mapt, Mavs, Mx2, Nck1, Nedd4, Npm1, Oasl1, Pde12, Pggt1b, Plcg1, Ppm1b, Ppp2ca, Ppp2cb, Ppp2r1a, Ppp2r1b, Ppp2r5a, Prkra, Ptpn2, Rigi, Rnasel, Snca, Sphk1, Stat1, Stat3, Tarbp2, Trim25, Trp53, Uba7, Ube2e1, Ube2l6, Ube2n, Usp18